flavonoid biosynthesis

Organism: Zea mays Ms71
Source: MaizeGDB_E2P2_Ms71 E2P2 pathway table (computationally predicted pathway/genome database)

Identifier: PWY1F-FLAVSYN
Synonyms: flavonoid biosynthesis
Pathway class: Flavonoid Biosynthesis
Linked pathways: 4-coumarate -> phenylpropanoid biosynthesis, initial reactions; (+)-dihydrokaempferol -> flavonol biosynthesis -> leucopelargonidin and leucocyanidin biosynthesis
Evidence in the reference record: experimental
References: PMID 10536025

Summary (from the reference record of this pathway):
Flavonoids are secondary metabolites formed from phenylpropanoid and fatty acid derivatives and have important functions, acting as UV-B protectors [PMID 11724379], attractors of pollinators and seed dispersers, insect feeding attractors, anti-feedants, signal molecules in legume-rhizobium bacteria interactions [PMID 3738520], and fungicides. Flavonoids have also received a lot of attention due to their effect of human health. In some plant species, flavonoids are required for fertility, but this is not the case in Arabidopsis [PMID 8672888]. Biosynthesis is thought to occur in the cytoplasm through enzymes that are associated with the endoplasmatic reticulum membranes [PMID 3321063] where the enzymes form a large, macromolecular complex [PMID 10536025]. The structure of the major flavonoids in Arabidopsis have recently been described [PMID 10514319]. Under greenhouse conditions, only kaempferol glycosides accumulate in Arabidopsis. With higher UV exposure, quercetin metabolites can be detected as well [PMID 10514319]. Most flavonoids accumulate in the vacuole, the cuticular wax and in the cell wall [PMID 10975502]. Flavonoids constitute a relatively diverse family of aromatic molecules that are derived from Phenylalanine and malonyl-coenzyme A (CoA; via the fatty acidic pathway). [PMID 11402179] There are six major subgroups found in most higher plants: the chalcones, flavones, flavonols, flavandiols, anthocyanins, and condensed tannins (proanthocyanidins); a seventh group, the aurones, are not ubiquitos. Isoflavonoids are found mostly in legumes but also in a small number of non-legume plants and another specialized form of flavonoids, the phlobaphenes (monomers: 3-deoxyanthocyanins), have been detected in only a few species so far. Stilbenes, closely related to flavonoids, are synthesized by yet another group of unrelated species.

Reaction steps:
1. 4-coumarate + coenzyme A + ATP => (E)-4-coumaroyl-CoA + AMP + diphosphate (EC 6.2.1.12; 4-COUMARATE--COA-LIGASE-RXN)
   enzyme: 4-coumarate--CoA ligase, encoded by Zm00035ab002570, Zm00035ab004580, Zm00035ab041820, Zm00035ab050390, Zm00035ab183470, Zm00035ab193930, Zm00035ab241470, Zm00035ab310000, Zm00035ab403950, Zm00035ab418330
2. 3 H+ + (E)-4-coumaroyl-CoA + 3 malonyl-CoA => naringenin chalcone + 3 CO2 + 4 coenzyme A (EC 2.3.1.74; NARINGENIN-CHALCONE-SYNTHASE-RXN)
   enzyme: chalcone synthase, encoded by Zm00035ab046940, Zm00035ab116390, Zm00035ab204440, Zm00035ab204460, Zm00035ab228600
3. naringenin chalcone => (2S)-naringenin (EC 5.5.1.6; APIGNAR-RXN)
   enzyme: chalcone isomerase, encoded by Zm00035ab063790, Zm00035ab107540, Zm00035ab107550, Zm00035ab110300, Zm00035ab169110, Zm00035ab199440, Zm00035ab218620, Zm00035ab246740, Zm00035ab267040, Zm00035ab387650
4. (2S)-naringenin + 2-oxoglutarate + dioxygen => (+)-dihydrokaempferol + succinate + CO2 (EC 1.14.11.9; NARINGENIN-3-DIOXYGENASE-RXN)
   enzyme: flavanone 3-dioxygenase, encoded by Zm00035ab001780, Zm00035ab001790, Zm00035ab022490, Zm00035ab040360, Zm00035ab052990, Zm00035ab068320, Zm00035ab068330, Zm00035ab068610, Zm00035ab070290, Zm00035ab074990, Zm00035ab168410, Zm00035ab181080, Zm00035ab207170, Zm00035ab226060, Zm00035ab389130, Zm00035ab448970
5. 4 H+ + (E)-4-coumaroyl-CoA + 3 malonyl-CoA + NADPH => isoliquiritigenin + 4 coenzyme A + 3 CO2 + NADP+ + H2O (EC 2.3.1.170; RXN-3142)
   no enzyme is linked to this step in the database
   follows step 1

Genes (41): Zm00035ab002570, Zm00035ab004580, Zm00035ab041820, Zm00035ab050390, Zm00035ab183470, Zm00035ab193930, Zm00035ab241470, Zm00035ab310000, Zm00035ab403950, Zm00035ab418330, Zm00035ab046940, Zm00035ab116390, Zm00035ab204440, Zm00035ab204460, Zm00035ab228600, Zm00035ab063790, Zm00035ab107540, Zm00035ab107550, Zm00035ab110300, Zm00035ab169110, Zm00035ab199440, Zm00035ab218620, Zm00035ab246740, Zm00035ab267040, Zm00035ab387650, Zm00035ab001780, Zm00035ab001790, Zm00035ab022490, Zm00035ab040360, Zm00035ab052990, Zm00035ab068320, Zm00035ab068330, Zm00035ab068610, Zm00035ab070290, Zm00035ab074990, Zm00035ab168410, Zm00035ab181080, Zm00035ab207170, Zm00035ab226060, Zm00035ab389130, Zm00035ab448970
